Organism: Zhaonella formicivorans K32, genome GCF_004353525.1 (Clostridia); 6 of 37 orthologous groups of one pathway present.

- FlgN, Flagellar biosynthesis/type III secretory pathway chaperone FlgN (COG3418): EYS13_RS07025 (WP_227767292.1, 162 aa)
- MltE, Lytic murein transglycosylase or regulatory protein (may contain LysM/invasin domain), includes type III secretion system proteins IagB/IpgF/YsaH (COG0741): EYS13_RS01730 (WP_227765346.1, 187 aa)
- SctL, Flagellar biosynthesis/Type III secretion system stator protein FliH/YscL/OrgB/HrpE, SctL family (COG1317): EYS13_RS06900 (WP_227767248.1, 252 aa)
- SctN, Flagellar biosynthesis/Type III secretion system ATPase FliI/YscN/InvC/EscN, SctN family (COG1157): EYS13_RS06895 (WP_227767246.1, 437 aa)
- SctQ, Flagellar biosynthesis/Type III secretion system protein FliN/YscQ/SpaO/HrcQ, SctQ family (COG1886): EYS13_RS06745 (WP_227767191.1, 372 aa), EYS13_RS06845 (WP_227767227.1, 123 aa)
- YlqH, Type III secretion system substrate exporter, FlhB-like (COG2257): EYS13_RS08670 (WP_227761827.1, 93 aa)
Not found in this genome: LcrH (COG6021), LcrQ (COG6030), SctA (COG6009), SctB (COG6010), SctD (COG6011), SctE (COG5613), SctF (COG6012), SctG (COG3126), SctI (COG6013), SctJ (COG4669), SctK (COG6014), SctO (COG6015), SctP (COG6016), SctR (COG4790), SctS (COG4794), SctT (COG4791), SctU (COG4792), SctV (COG4789), SctW (COG6017), SycN (COG6023), TyeA (COG6024), YopE (COG6025), YopH (COG5599), YopM (COG4886), YopP (COG6026), YopR (COG6028), YopT (COG6029), YscB (COG6020), YscE (COG6019), YscG (COG6018), YscX (COG6022)

Pathway or system: Type III secretion system.
